Peptidoglycan biosynthesis in Peribacillus asahii

Class: Cell wall biogenesis. Proteins placed by automatic annotation (unreviewed entries).

Member: D-alanine--D-alanine ligase (EC 6.3.2.4). Genes: ddl (D1953_20320, A0A398B0U2)
  2 D-alanine + ATP = D-alanyl-D-alanine + ADP + phosphate + H(+) [RHEA:11224]
Member: UDP-N-acetylmuramate dehydrogenase (EC 1.3.1.98). Genes: murB (D1953_12825, A0A398BAU4), murB (D1953_08090, A0A398BBT1)
  UDP-N-acetyl-alpha-D-muramate + NADP(+) = UDP-N-acetyl-3-O-(1-carboxyvinyl)-alpha-D-glucosamine + NADPH + H(+) [RHEA:12248]
Member: glutamate racemase (EC 5.1.1.3). Genes: murI (D1953_08645, A0A398BC24)
  L-glutamate = D-glutamate [RHEA:12813]
Member: UDP-N-acetylmuramoyl-L-alanine--D-glutamate ligase (EC 6.3.2.9). Genes: murD (D1953_08100, A0A398BHT3)
  UDP-N-acetyl-alpha-D-muramoyl-L-alanine + D-glutamate + ATP = UDP-N-acetyl-alpha-D-muramoyl-L-alanyl-D-glutamate + ADP + phosphate + H(+) [RHEA:16429]
Member: UDP-N-acetylglucosamine 1-carboxyvinyltransferase (EC 2.5.1.7). Genes: murA (D1953_05770, A0A398BBG3), murA (D1953_03410, A0A398BHN6)
  phosphoenolpyruvate + UDP-N-acetyl-alpha-D-glucosamine = UDP-N-acetyl-3-O-(1-carboxyvinyl)-alpha-D-glucosamine + phosphate [RHEA:18681]
Member: UDP-N-acetylmuramate--L-alanine ligase (EC 6.3.2.8). Genes: murC (D1953_09215, A0A398B8Q5)
  UDP-N-acetyl-alpha-D-muramate + L-alanine + ATP = UDP-N-acetyl-alpha-D-muramoyl-L-alanine + ADP + phosphate + H(+) [RHEA:23372]
Member: UDP-N-acetylmuramoyl-L-alanyl-D-glutamate--2,6-diaminopimelate ligase (EC 6.3.2.13). Genes: murE (D1953_08110, A0A398BBQ1)
  UDP-N-acetyl-alpha-D-muramoyl-L-alanyl-D-glutamate + meso-2,6-diaminopimelate + ATP = UDP-N-acetyl-alpha-D-muramoyl-L-alanyl-gamma-D-glutamyl-meso-2,6-diaminopimelate + ADP + phosphate + H(+) [RHEA:23676]
Member: UDP-N-acetylmuramoyl-tripeptide--D-alanyl-D-alanine ligase (EC 6.3.2.10). Genes: murF (D1953_20325, A0A398AVD0)
  D-alanyl-D-alanine + UDP-N-acetyl-alpha-D-muramoyl-L-alanyl-gamma-D-glutamyl-meso-2,6-diaminopimelate + ATP = UDP-N-acetyl-alpha-D-muramoyl-L-alanyl-gamma-D-glutamyl-meso-2,6-diaminopimeloyl-D-alanyl-D-alanine + ADP + phosphate + H(+) [RHEA:28374]
Member: phospho-N-acetylmuramoyl-pentapeptide-transferase (EC 2.7.8.13). Genes: mraY (D1953_08105, A0A398BCV9)
  UDP-N-acetyl-alpha-D-muramoyl-L-alanyl-gamma-D-glutamyl-meso-2,6-diaminopimeloyl-D-alanyl-D-alanine + di-trans,octa-cis-undecaprenyl phosphate = di-trans,octa-cis-undecaprenyl diphospho-N-acetyl-alpha-D-muramoyl-L-alanyl-D-glutamyl-meso-2,6-diaminopimeloyl-D-alanyl-D-alanine + UMP [RHEA:28386]
Member: undecaprenyldiphospho-muramoylpentapeptide beta-N-acetylglucosaminyltransferase (EC 2.4.1.227). Genes: murG (D1953_20125, A0A398B1I1)
  di-trans,octa-cis-undecaprenyl diphospho-N-acetyl-alpha-D-muramoyl-L-alanyl-D-glutamyl-meso-2,6-diaminopimeloyl-D-alanyl-D-alanine + UDP-N-acetyl-alpha-D-glucosamine = di-trans,octa-cis-undecaprenyl diphospho-[N-acetyl-alpha-D-glucosaminyl-(1->4)]-N-acetyl-alpha-D-muramoyl-L-alanyl-D-glutamyl-meso-2,6-diaminopimeloyl-D-alanyl-D-alanine + UDP + H(+) [RHEA:31227]
Other members. Genes: D1953_20805 (A0A398AUP9), D1953_20035 (A0A398AVQ4), D1953_14040 (A0A398B385), D1953_12015 (A0A398B6W7), D1953_12665 (A0A398B846), D1953_10070 (A0A398B9E4), D1953_13165 (A0A398BB02), D1953_08120 (A0A398BCG6), D1953_00760 (A0A398BFU4), D1953_01650 (A0A398BG65), D1953_08115 (A0A398BIR0), D1953_02400 (A0A398BKA6)
